Inositol phosphate metabolism - Mycobacterium haemophilum
KEGG pathway mhad00562
Organism: Mycobacterium haemophilum (Prokaryotes > Bacteria > Actinomycetota > Mycobacterium)
The steps and any description are KEGG's general ones. This genome's genes are matched to them by orthology.
Class: Metabolism > Carbohydrate metabolism

Reactions:
- 1D-myo-Inositol 3-phosphate => myo-Inositol. 1D-myo-Inositol 3-phosphate + H2O <=> myo-Inositol + Orthophosphate (R01187, EC 3.1.3.25). Catalysed by myo-inositol-1(or 4)-monophosphatase: B586_12770, B586_14530.
- 1-Phosphatidyl-D-myo-inositol => Inositol 1-phosphate. 1-Phosphatidyl-D-myo-inositol + H2O <=> Inositol 1-phosphate + 1,2-Diacyl-sn-glycerol (R03332, EC 3.1.4.3). Catalysed by phospholipase C: B586_19435.
- Inositol 1-phosphate => myo-Inositol. Inositol 1-phosphate + H2O <=> myo-Inositol + Orthophosphate (R01185, EC 3.1.3.25). Catalysed by myo-inositol-1(or 4)-monophosphatase: B586_12770, B586_14530.
- 1D-myo-Inositol 3-phosphate => 1-Phosphatidyl-1D-myo-inositol 3-phosphate. 1D-myo-Inositol 3-phosphate + CDP-diacylglycerol <=> 1-Phosphatidyl-1D-myo-inositol 3-phosphate + CMP (R13328, EC 2.7.8.-). Catalysed by phosphatidylinositol phosphate synthase: B586_14010.
- myo-Inositol 4-phosphate => myo-Inositol. myo-Inositol 4-phosphate + H2O <=> myo-Inositol + Orthophosphate (R01186, EC 3.1.3.25). Catalysed by myo-inositol-1(or 4)-monophosphatase: B586_12770, B586_14530.
- Phytic acid => Inositol 1,2,3,5,6-pentakisphosphate. Phytic acid + H2O <=> Inositol 1,2,3,5,6-pentakisphosphate + Orthophosphate (R03372, EC 3.1.3.26). Catalysed by 4-phytase / acid phosphatase: B586_02085.
- D-Glucose 6-phosphate <=> 1D-myo-Inositol 3-phosphate (R07324, EC 5.5.1.4). Catalysed by myo-inositol-1-phosphate synthase: B586_02240, B586_18135.

Other genes on the map:
- B586_17775: acid phosphatase [K21302; EC 3.1.3.64]

Compounds on the reference map, across all species:
Acetyl-CoA; D-Glucose 6-phosphate; Glycerone phosphate; D-Glyceraldehyde 3-phosphate; myo-Inositol; D-Glucuronate; 3-Oxopropanoate; D-Tagaturonate; 1,2-Diacyl-sn-glycerol; 2,4,6/3,5-Pentahydroxycyclohexanone; Inositol 1-phosphate; 1-Phosphatidyl-D-myo-inositol; Phytic acid; 1D-myo-Inositol 1,4-bisphosphate; 1D-myo-Inositol 1,3,4-trisphosphate; D-myo-Inositol 1,4,5-trisphosphate; 1D-myo-Inositol 1,3,4,5-tetrakisphosphate; 1-Phosphatidyl-1D-myo-inositol 4-phosphate; 1D-myo-Inositol 1,3,4,5,6-pentakisphosphate; myo-Inositol 4-phosphate; D-Bornesitol; L-Bornesitol; 1D-myo-Inositol 3-phosphate; D-myo-Inositol 1,3-bisphosphate; D-myo-Inositol 3,4-bisphosphate; 3D-3,5/4-Trihydroxycyclohexane-1,2-dione; 1D-myo-Inositol 1,3,4,6-tetrakisphosphate; 1D-myo-Inositol 3,4,5,6-tetrakisphosphate; 1-Phosphatidyl-1D-myo-inositol 3-phosphate; D-myo-Inositol 1,2,4,5,6-pentakisphosphate; Inositol 1,2,3,5,6-pentakisphosphate; 1-Phosphatidyl-D-myo-inositol 4,5-bisphosphate; Phosphatidylinositol-3,4,5-trisphosphate; scyllo-Inositol; 2-Deoxy-5-keto-D-gluconic acid; 2-Deoxy-5-keto-D-gluconic acid 6-phosphate; 1-Diphosinositol pentakisphosphate; 5-PP-InsP5; 1-Phosphatidyl-1D-myo-inositol 3,4-bisphosphate; 1D-myo-Inositol 1,4,5,6-tetrakisphosphate; 1-Phosphatidyl-1D-myo-inositol 3,5-bisphosphate; 1-Phosphatidyl-1D-myo-inositol 5-phosphate; 5-Deoxy-D-glucuronate; CDP-1L-myo-inositol; Bis(1L-myo-inositol)-3,1'-phosphate 1-phosphate; 1D-chiro-Inositol; 1-Keto-D-chiro-inositol; 1D-myo-Inositol 1,5-bis(diphosphate) 2,3,4,6-tetrakisphosphate; 3-Dehydro-scyllo-inosose; 5-Dehydro-L-gluconate

Related pathways:
- Glycolysis / Gluconeogenesis; Citrate cycle (TCA cycle); Pentose and glucuronate interconversions; Glycerophospholipid metabolism
